matairesinol biosynthesis

Organism: Zea mays P39
Source: MaizeGDB_E2P2_P39 E2P2 pathway table (computationally predicted pathway/genome database)

Steps:
1. 2 coniferyl alcohol + hydrogen peroxide => 2 coniferyl alcohol radical + 2 H2O (EC 1.11.1.7; RXN-17352)
   enzyme: peroxidase, encoded by Zm00040ab001820, Zm00040ab004690, Zm00040ab010640, Zm00040ab010650, Zm00040ab010660, Zm00040ab019070, Zm00040ab019080, Zm00040ab019100, Zm00040ab021930, Zm00040ab023280, Zm00040ab025430, Zm00040ab027030, Zm00040ab027180, Zm00040ab038960, Zm00040ab045690, Zm00040ab045700, Zm00040ab049980, Zm00040ab055960, Zm00040ab061710, Zm00040ab061720, Zm00040ab072000, Zm00040ab072430, Zm00040ab080980, Zm00040ab081000, Zm00040ab081020, Zm00040ab085880, Zm00040ab088910, Zm00040ab094550, Zm00040ab102550, Zm00040ab109590, Zm00040ab117150, Zm00040ab117160, Zm00040ab117170, Zm00040ab118680, Zm00040ab118690, Zm00040ab125690, Zm00040ab136670, Zm00040ab136990, Zm00040ab138400, Zm00040ab138410, Zm00040ab138420, Zm00040ab139700, Zm00040ab139750, Zm00040ab148620, Zm00040ab150190, Zm00040ab150200, Zm00040ab161290, Zm00040ab167660, Zm00040ab179550, Zm00040ab192840, Zm00040ab208060, Zm00040ab208610, Zm00040ab219060, Zm00040ab221900, Zm00040ab228770, Zm00040ab237370, Zm00040ab239150, Zm00040ab239160, Zm00040ab240030, Zm00040ab241100, Zm00040ab241120, Zm00040ab241130, Zm00040ab241150, Zm00040ab249810, Zm00040ab254880, Zm00040ab254890, Zm00040ab255240, Zm00040ab255260, Zm00040ab257090, Zm00040ab268270, Zm00040ab271180, Zm00040ab278180, Zm00040ab282070, Zm00040ab294180, Zm00040ab299070, Zm00040ab299430, Zm00040ab300560, Zm00040ab300580, Zm00040ab310620, Zm00040ab310630, Zm00040ab317290, Zm00040ab317300, Zm00040ab317310, Zm00040ab317320, Zm00040ab324500, Zm00040ab324530, Zm00040ab324560, Zm00040ab332810, Zm00040ab336340, Zm00040ab336430, Zm00040ab342690, Zm00040ab347030, Zm00040ab350020, Zm00040ab350040, Zm00040ab350060, Zm00040ab350070, Zm00040ab350090, Zm00040ab350100, Zm00040ab351900, Zm00040ab351910, Zm00040ab351930, Zm00040ab351940, Zm00040ab353750, Zm00040ab354520, Zm00040ab354830, Zm00040ab354840, Zm00040ab359880, Zm00040ab362230, Zm00040ab362240, Zm00040ab364070, Zm00040ab371550, Zm00040ab373090, Zm00040ab375830, Zm00040ab378110, Zm00040ab378120, Zm00040ab405500, Zm00040ab405510, Zm00040ab407020, Zm00040ab408250, Zm00040ab408280, Zm00040ab408290, Zm00040ab411320, Zm00040ab415370, Zm00040ab415390, Zm00040ab418360, Zm00040ab419800, Zm00040ab424290, Zm00040ab428360, Zm00040ab436750, Zm00040ab438570, Zm00040ab444320, Zm00040ab444340, Zm00040ab444360, Zm00040ab444370, Zm00040ab444450, Zm00040ab444480, Zm00040ab444490, Zm00040ab444500, Zm00040ab449930, Zm00040ab453380, Zm00040ab459330, Zm00040ab462520
2. 4 coniferyl alcohol + dioxygen => 4 coniferyl alcohol radical + 2 H2O (EC 1.10.3.2; RXN-17351)
   enzyme: laccase, encoded by Zm00040ab013080, Zm00040ab014820, Zm00040ab121560, Zm00040ab122910, Zm00040ab135540, Zm00040ab157840, Zm00040ab157850, Zm00040ab158220, Zm00040ab158280, Zm00040ab158290, Zm00040ab159300, Zm00040ab175780, Zm00040ab176920, Zm00040ab179710, Zm00040ab207580, Zm00040ab208470, Zm00040ab271960, Zm00040ab308510, Zm00040ab317160, Zm00040ab331410, Zm00040ab360570, Zm00040ab391370, Zm00040ab392040, Zm00040ab434490, Zm00040ab459590
3. 2 coniferyl alcohol radical => (+)-pinoresinol (EC 1.10.3.-; RXN-8677)
   no enzyme is linked to this step in the database
   follows step 1
4. H+ + (+)-pinoresinol + NADPH => (+)-lariciresinol + NADP+ (EC 1.23.1.1; RXN-8678)
   enzyme: (+)-pinoresinol reductase, encoded by Zm00040ab147970, Zm00040ab261350, Zm00040ab340700
5. (+)-lariciresinol + NADPH + H+ => (-)-secoisolariciresinol + NADP+ (EC 1.23.1.2; RXN-8679)
   enzyme: (+)-lariciresinol reductase, encoded by Zm00040ab261350, Zm00040ab340700
6. (-)-secoisolariciresinol + NAD+ => H+ + (3R,4R)-3,4-bis(4-hydroxy-3-methoxybenzyl)tetrahydro-2-furanol + NADH (EC 1.1.1; RXN-8680)
   no enzyme is linked to this step in the database
7. (3R,4R)-3,4-bis(4-hydroxy-3-methoxybenzyl)tetrahydro-2-furanol + NAD+ => H+ + (-)-matairesinol + NADH (EC 1.1.1.-; RXN-8681)
   no enzyme is linked to this step in the database
8. 2 coniferyl alcohol radical => (-)-pinoresinol (RXN-17353)
   no enzyme is linked to this step in the database
   follows step 2, 1
9. (-)-pinoresinol + NADPH + H+ => (-)-lariciresinol + NADP+ (EC 1.23.1.3; RXN-8683)
   enzyme: (-)-pinoresinol reductase, encoded by Zm00040ab213270, Zm00040ab303320
10. (-)-lariciresinol + NADPH + H+ => (+)-secoisolariciresinol + NADP+ (EC 1.23.1.4; RXN-8684)
   enzyme: (-)-lariciresinol reductase, encoded by Zm00040ab147970

Genes (172): Zm00040ab001820, Zm00040ab004690, Zm00040ab010640, Zm00040ab010650, Zm00040ab010660, Zm00040ab019070, Zm00040ab019080, Zm00040ab019100, Zm00040ab021930, Zm00040ab023280, Zm00040ab025430, Zm00040ab027030, Zm00040ab027180, Zm00040ab038960, Zm00040ab045690, Zm00040ab045700, Zm00040ab049980, Zm00040ab055960, Zm00040ab061710, Zm00040ab061720, Zm00040ab072000, Zm00040ab072430, Zm00040ab080980, Zm00040ab081000, Zm00040ab081020, Zm00040ab085880, Zm00040ab088910, Zm00040ab094550, Zm00040ab102550, Zm00040ab109590, Zm00040ab117150, Zm00040ab117160, Zm00040ab117170, Zm00040ab118680, Zm00040ab118690, Zm00040ab125690, Zm00040ab136670, Zm00040ab136990, Zm00040ab138400, Zm00040ab138410, Zm00040ab138420, Zm00040ab139700, Zm00040ab139750, Zm00040ab148620, Zm00040ab150190, Zm00040ab150200, Zm00040ab161290, Zm00040ab167660, Zm00040ab179550, Zm00040ab192840, Zm00040ab208060, Zm00040ab208610, Zm00040ab219060, Zm00040ab221900, Zm00040ab228770, Zm00040ab237370, Zm00040ab239150, Zm00040ab239160, Zm00040ab240030, Zm00040ab241100, Zm00040ab241120, Zm00040ab241130, Zm00040ab241150, Zm00040ab249810, Zm00040ab254880, Zm00040ab254890, Zm00040ab255240, Zm00040ab255260, Zm00040ab257090, Zm00040ab268270, Zm00040ab271180, Zm00040ab278180, Zm00040ab282070, Zm00040ab294180, Zm00040ab299070, Zm00040ab299430, Zm00040ab300560, Zm00040ab300580, Zm00040ab310620, Zm00040ab310630, Zm00040ab317290, Zm00040ab317300, Zm00040ab317310, Zm00040ab317320, Zm00040ab324500, Zm00040ab324530, Zm00040ab324560, Zm00040ab332810, Zm00040ab336340, Zm00040ab336430, Zm00040ab342690, Zm00040ab347030, Zm00040ab350020, Zm00040ab350040, Zm00040ab350060, Zm00040ab350070, Zm00040ab350090, Zm00040ab350100, Zm00040ab351900, Zm00040ab351910, Zm00040ab351930, Zm00040ab351940, Zm00040ab353750, Zm00040ab354520, Zm00040ab354830, Zm00040ab354840, Zm00040ab359880, Zm00040ab362230, Zm00040ab362240, Zm00040ab364070, Zm00040ab371550, Zm00040ab373090, Zm00040ab375830, Zm00040ab378110, Zm00040ab378120, Zm00040ab405500, Zm00040ab405510, Zm00040ab407020, Zm00040ab408250, Zm00040ab408280, Zm00040ab408290, Zm00040ab411320, Zm00040ab415370, Zm00040ab415390, Zm00040ab418360, Zm00040ab419800, Zm00040ab424290, Zm00040ab428360, Zm00040ab436750, Zm00040ab438570, Zm00040ab444320, Zm00040ab444340, Zm00040ab444360, Zm00040ab444370, Zm00040ab444450, Zm00040ab444480, Zm00040ab444490, Zm00040ab444500, Zm00040ab449930, Zm00040ab453380, Zm00040ab459330, Zm00040ab462520, Zm00040ab013080, Zm00040ab014820, Zm00040ab121560, Zm00040ab122910, Zm00040ab135540, Zm00040ab157840, Zm00040ab157850, Zm00040ab158220, Zm00040ab158280, Zm00040ab158290, Zm00040ab159300, Zm00040ab175780, Zm00040ab176920, Zm00040ab179710, Zm00040ab207580, Zm00040ab208470, Zm00040ab271960, Zm00040ab308510, Zm00040ab317160, Zm00040ab331410, Zm00040ab360570, Zm00040ab391370, Zm00040ab392040, Zm00040ab434490, Zm00040ab459590, Zm00040ab147970, Zm00040ab261350, Zm00040ab340700, Zm00040ab213270, Zm00040ab303320

Identifier: PWY-5466
Pathway class: Lignan Biosynthesis
Linked pathways: (+)-pinoresinol -> sesamin biosynthesis; coniferyl alcohol -> phenylpropanoid biosynthesis
Evidence in the reference record: computational

Summary (from the reference record of this pathway):
General background: Lignans are a group of dimeric and/or oligomeric plant natural compounds of phenylpropanoid origin. They represent a structurally highly diverse compound class that is characterized by a 8,8'-linkage found in the C6-C3 dimers of coniferyl alcohol or other cinnamoyl alcohols although other interunit linkages (e.g. 8-5', 8-O-4) may also occur. Lignans and lignins are biosynthesized in two major branches which descend from the phenylpropanoid pathway. During the conquest of land this pathway has been substantially advanced with consequences for derivative biosyntheses such as for lignins/lignans, hydrolyzable and condensed tannins and flavonoids. Lignans are widespread among the plant kingdom but have not been found in aquatic plants such as algae indicating their crucial contribution to adaptation and fitness of terrestrial plants [PMID 11423139]. The structural biopolymers lignins and lignans accomplish different tasks in plants, lignins are involved in structural support and lignans have been attributed to protection and defense as their primary physiological functions. Taken together lignins and lignans count for about 30% of carbon in vascular plants. Beside their recognized functions as defense compounds in plants some lignans have attracted the attention of scientists because of their application in medicine and human health. Lignans possess most effective health protective and curative properties and have been employed as antioxidants [PMID 14995053], anti-carcinogenic agents [PMID 10800470] [PMID 16311631] and phytoestrogens [PMID 15377220]. Lignans can be subdivided into several structural subfamilies. The matairesinol pathway is an excellent example for a pathway that not only contains several types of lignans but also gives rise to other lignan subfamilies. (+)-pinoresinol (a furofuran) is sequentially converted to (+)-lariciresinol (a benzylaryltetrahydrofuran), (-)-secoisolariciresinol (a dibenzylbutane) and (-)-matairesinol (a dibenzylbutyrolactone) which is an intermediate in the biosynthetic route towards podophyllotoxin (an aryltetrahydronaphthalene) (compare 6-methoxypodophyllotoxin biosynthesis). About the pathway: Most lignans are optically active which results from the stereo-specific linkage that builds the various dimers. The unique protein that mediates the regio- and stereospecificity of bimolecular phenoxy radical coupling to generate oligomeric lignans and polymeric lignins has been identified and characterized [PMID 8994027]. It could be demonstrated that this protein forms a multigene family in plants [PMID 12359517] which are not limited to the formation of lignans but has been found to be involved in other biosyntheses of various phenolics employing corresponding radicals. The protein named 'dirigent protein' (DP) does not express any catalytic activity and serves only to bind and orientate the coniferyl alcohol-derived free radicals [PMID 10859176] [PMID 16023845]. The first step of the biosynthesis therefore includes two proteins, one enzyme which may be a unspecific oxidase and/or laccase and the dirigent protein mediating the radical-radical coupling with two coniferyl alcohol radical substrates [PMID 12135368] [PMID 14992596]. Two distinct enzyme classes of (+)-pinoresinol/(+)-lariciresinol reductase (PLR) have been identified that catalyze the second step in the matairesinol biosynthesis. Those enzymes are bifunctional and catalyze the enantioselective reduction of (+)-pinoresinol and (+)-lariciresinol towards (-)-secoisolaricinol as discovered in Forsythia [PMID 8910615] - left branch of the pathway- or engenders the formation of the opposite enantiomer (+)-secoisolariciresinol from (-)-pinoresinol and (-)-lariciresinol intermediates as demonstrated in western red cedar [PMID 9872995] - right branch of the pathway. Those enantiospecific enzymes have also been found in different species of the same genus [PMID 15949826]. Another bifunctional enzyme, i.e. (-)-secoisolariciresinol dehydrogenase (SDH) affords the formation of (-)-matairesinol [PMID 2037574] via the stable intermediate (-)-lactol [PMID 11278426]. The reaction mechanism was investigated in detail by means of the crystallized protein and it was shown that a catalytic triad with a strictly conserved tyrosine residue [PMID 15653677] was essential for catalytic activity [PMID 16493463].
